A KEGG organism pathway
Organism: Pichia kudriavzevii (Eukaryotes > Fungi > Ascomycetes > Pichiomycetes)
The steps and any description are KEGG's general ones. This genome's genes are matched to them by orthology.

Reactions:
  D-Tagatose 6-phosphate <=> D-Tagatose 1,6-bisphosphate. D-Tagatose 6-phosphate + ATP <=> D-Tagatose 1,6-bisphosphate + ADP (R03236, EC 2.7.1.11). Catalysed by 6-phosphofructokinase 1: C5L36_0E01970, C5L36_0A07390.
  D-Tagatose 6-phosphate <=> D-Tagatose 1,6-bisphosphate. CTP + D-Tagatose 6-phosphate <=> CDP + D-Tagatose 1,6-bisphosphate (R03237, EC 2.7.1.11). Catalysed by 6-phosphofructokinase 1: C5L36_0E01970, C5L36_0A07390.
  D-Tagatose 6-phosphate <=> D-Tagatose 1,6-bisphosphate. UTP + D-Tagatose 6-phosphate <=> UDP + D-Tagatose 1,6-bisphosphate (R03238, EC 2.7.1.11). Catalysed by 6-phosphofructokinase 1: C5L36_0E01970, C5L36_0A07390.
  D-Tagatose 6-phosphate <=> D-Tagatose 1,6-bisphosphate. ITP + D-Tagatose 6-phosphate <=> IDP + D-Tagatose 1,6-bisphosphate (R03239, EC 2.7.1.11). Catalysed by 6-phosphofructokinase 1: C5L36_0E01970, C5L36_0A07390.
  alpha-D-Glucose <=> alpha-D-Glucose 6-phosphate. ATP + alpha-D-Glucose <=> ADP + alpha-D-Glucose 6-phosphate (R01786, EC 2.7.1.1). Catalysed by hexokinase: C5L36_0C00280, C5L36_0B08820, C5L36_0D03070, C5L36_0D05250.
  UDP-alpha-D-galactose => alpha-D-Galactosyl-(1->3)-1D-myo-inositol. UDP-alpha-D-galactose + myo-Inositol <=> UDP + alpha-D-Galactosyl-(1->3)-1D-myo-inositol (R01192, EC 2.4.1.123). Catalysed by inositol 3-alpha-galactosyltransferase: C5L36_0B01250.
  D-Glucose 1-phosphate <=> UDP-glucose. UTP + D-Glucose 1-phosphate <=> Diphosphate + UDP-glucose (R00289, EC 2.7.7.9). Catalysed by UTP--glucose-1-phosphate uridylyltransferase: C5L36_0B08750.
  D-Glucose 1-phosphate <=> alpha-D-Glucose 6-phosphate (R00959, EC 5.4.2.2). Catalysed by phosphoglucomutase: C5L36_0B06500, C5L36_0C01880.

The pathway described above: Galactose metabolism - Pichia kudriavzevii
KEGG pathway pkz00052
Class: Metabolism > Carbohydrate metabolism
